Sec pathway in Thiomicrorhabdus indica 13-15A

Genome GCF_004293625.1 (Gammaproteobacteria); 8 of 9 orthologous groups present.

- SecA, Preprotein translocase subunit SecA (COG0653): D9T12_RS03855 (WP_130536939.1, 920 aa)
- SecB, Preprotein translocase subunit SecB (COG1952): D9T12_RS10995 (WP_130538212.1, 149 aa)
- SecE, Preprotein translocase subunit SecE (COG0690): D9T12_RS01775 (WP_130536563.1, 125 aa)
- SecG, Protein translocase subunit SecG (COG1314): D9T12_RS04660 (WP_130537086.1, 108 aa)
- SecY, Preprotein translocase subunit SecY (COG0201): D9T12_RS01940 (WP_130536594.1, 436 aa)
- Srp, Signal recognition particle GTPase Srp/Ffh (COG0541): D9T12_RS03305 (WP_130536843.1, 463 aa)
- FtsY, Signal recognition particle GTPase FtsY (COG0552): D9T12_RS10900 (WP_130538201.1, 424 aa)
- YidC, Membrane protein insertase Oxa1/YidC/SpoIIIJ (COG0706): D9T12_RS12360 (WP_130538454.1, 559 aa)
Not found in this genome: Oxa1 (COG1422)
